Type X secretion system in Nitratiruptor SB155-2

Genome GCF_000010325.1 (Campylobacterota); 2 of 6 orthologous groups present.

- LydA, LydA family holin, phage or type X secretion system component (COG6081): NIS_RS02655 (WP_012081859.1, 105 aa)
- ZliS, Type X secretion system component, combines lysozyme-like N-acetylmuramidase GH108 and peptidoglycan hydrolase domains (COG3926): NIS_RS02660 (WP_012081860.1, 185 aa)
Not found in this genome: ChiW (COG6077), ChiX (COG6078), ChiY (COG6079), ChiZ (COG6080)
